Chlorophyll biosynthesis in Allochromatium vinosum DSM 180

Class: Porphyrin-containing compound metabolism. Proteins placed by automatic annotation (unreviewed entries).

Member: glutamyl-tRNA reductase (EC 1.2.1.70). Genes: hemA (Alvin_2385, D3RND7)
  (S)-4-amino-5-oxopentanoate + tRNA(Glu) + NADP(+) = L-glutamyl-tRNA(Glu) + NADPH + H(+) [RHEA:12344]
Member: hydroxymethylbilane synthase (EC 2.5.1.61). Genes: hemC (Alvin_0295, D3RMK0)
  4 porphobilinogen + H2O = hydroxymethylbilane + 4 NH4(+) [RHEA:13185]
Member: glutamate-1-semialdehyde 2,1-aminomutase (EC 5.4.3.8). Genes: hemL (Alvin_0103, D3RVE5)
  (S)-4-amino-5-oxopentanoate = 5-aminolevulinate [RHEA:14265]
Member: isopentenyl-diphosphate Delta-isomerase (EC 5.3.3.2). Genes: idi (Alvin_2544, D3RP64)
  isopentenyl diphosphate = dimethylallyl diphosphate [RHEA:23284]
